Molybdopterin biosynthesis in Cohnella cholangitidis

Class: Cofactor biosynthesis. Proteins placed by automatic annotation (unreviewed entries).

Member: molybdopterin molybdotransferase (EC 2.10.1.1). Genes: FPL14_04710 (A0A7G5BUE6), FPL14_20315 (A0A7G5C7B9)
  adenylyl-molybdopterin + molybdate = Mo-molybdopterin + AMP + H(+) [RHEA:35047]
Member: GTP 3',8-cyclase (EC 4.1.99.22). Genes: moaA (FPL14_22900, A0A7G5C3B8), moaA (FPL14_27630, A0A7G5C5N7)
  GTP + AH2 + S-adenosyl-L-methionine = (8S)-3',8-cyclo-7,8-dihydroguanosine 5'-triphosphate + 5'-deoxyadenosine + L-methionine + A + H(+) [RHEA:49576]
Member: cyclic pyranopterin monophosphate synthase (EC 4.6.1.17). Genes: moaC (FPL14_20305, A0A7G5C227)
  (8S)-3',8-cyclo-7,8-dihydroguanosine 5'-triphosphate = cyclic pyranopterin phosphate + diphosphate [RHEA:49580]
Other members. Genes: FPL14_20310 (A0A7G5C228), FPL14_21145 (A0A7G5C2G9)
